Arginine and proline metabolism in Aestuariibacter aggregatus CGMCC 1 8995
Subsystem of EMBL GEMs Aestuariibacter aggregatus CGMCC 1 8995, a genome-scale metabolic model of Aestuariibacter aggregatus CGMCC 1 8995. It holds 31 reactions and 29 genes.
The model file names no subsystems; reactions are grouped by the subsystem or pathway that their identifiers have in BiGG, VMH, KEGG or MetaCyc, so a group may be only a fragment of its pathway.

- N2-Acetyl-L-ornithine + 2-Oxoglutarate ⇌ N-Acetyl-L-glutamate 5-semialdehyde + L-Glutamate in the cytosol. Acetylornithine transaminase (EC 2.6.1.11), encoded by WP_073324299.1 or WP_084526739.1.
- N-Acetyl-L-glutamate 5-semialdehyde + NADP+ + Phosphate ⇌ N-Acetyl-L-glutamyl 5-phosphate + H+ + NADPH in the cytosol. N-acetyl-g-glutamyl-phosphate reductase (EC 1.2.1.38), encoded by WP_073324332.1.
- Acetyl-CoA + L-Glutamate → N-Acetyl-L-glutamate + CoA + H+ in the cytosol. N-acetylglutamate synthase (EC 2.3.1.1), encoded by WP_073324327.1.
- N-Acetyl-L-glutamate + ATP → N-Acetyl-L-glutamyl 5-phosphate + ADP in the cytosol. Acetylglutamate kinase (EC 2.7.2.8), encoded by WP_073324331.1.
- ATP + L-Glutamate → ADP + L-Glutamate 5-phosphate in the cytosol. Glutamate 5-kinase (EC 2.7.2.11), encoded by WP_073318748.1 or WP_073321445.1.
- L-Glutamate 5-phosphate + H+ + NADPH → L-Glutamate 5-semialdehyde + NADP+ + Phosphate in the cytosol. Glutamate-5-semialdehyde dehydrogenase (EC 1.2.1.41), encoded by WP_073318235.1.
- L-Glutamate 5-semialdehyde → 1-Pyrroline-5-carboxylate + H+ + H2O in the cytosol. L-glutamate 5-semialdehyde dehydratase (spontaneous), spontaneous (no gene).
- 1-Pyrroline-5-carboxylate + 2 H2O + NAD+ → L-Glutamate + H+ + NADH in the cytosol. 1-pyrroline-5-carboxylate dehydrogenase (EC 1.5.1.12), encoded by WP_073325269.1.
- 1-Pyrroline-5-carboxylate + 2 H+ + NADPH → NADP+ + L-Proline in the cytosol. Pyrroline-5-carboxylate reductase (EC 1.5.1.2), encoded by WP_073323388.1.
- FAD + L-Proline → 1-Pyrroline-5-carboxylate + FADH2 + H+ in the cytosol. Proline dehydrogenase (EC 1.5.99.8), encoded by WP_073325269.1.
- H2O + L-Prolinylglycine → Glycine + L-Proline in the cytosol. Aminopeptidase (pro-gly), encoded by WP_073320842.1 or WP_073323684.1 or WP_073324525.1.
- 2 ATP + L-Glutamine + H2O + Bicarbonate → 2 ADP + Carbamoyl phosphate + L-Glutamate + 2 H+ + Phosphate in the cytosol. Carbamoyl-phosphate synthase (glutamine-hydrolysing) (EC 6.3.5.5), encoded by WP_073322418.1 or WP_073322828.1 or (WP_073322418.1 and WP_073322828.1).
- Carbamoyl phosphate + Ornithine ⇌ L-Citrulline + H+ + Phosphate in the cytosol. Ornithine carbamoyltransferase (EC 2.1.3.3), encoded by WP_073324330.1.
- L-Aspartate + ATP + L-Citrulline → AMP + N(omega)-(L-Arginino)succinate + H+ + Diphosphate in the cytosol. Argininosuccinate synthase (EC 6.3.4.5), encoded by WP_073324328.1 or WP_073324329.1.
- N(omega)-(L-Arginino)succinate ⇌ L-Arginine + Fumarate in the cytosol. Argininosuccinate lyase (EC 4.3.2.1), encoded by WP_073324328.1.
- L-Arginine + H+ → Agmatine + CO2 in the cytosol. Arginine decarboxylase (EC 4.1.1.19), encoded by WP_073317730.1.
- L-Arginine + Succinyl-CoA → CoA + H+ + N2-Succinyl-L-arginine in the cytosol. Arginine succinyltransferase (EC 2.3.1.109), encoded by WP_073324298.1.
- 2 H+ + 2 H2O + N2-Succinyl-L-arginine → CO2 + 2 Ammonium + N2-Succinyl-L-ornithine in the cytosol. Succinylarginine dihydrolase (EC 3.5.3.23), encoded by WP_073324299.1 or WP_073324746.1.
- 2-Oxoglutarate + N2-Succinyl-L-ornithine → L-Glutamate + N2-Succinyl-L-glutamate 5-semialdehyde in the cytosol. Succinylornithine transaminase (EC 2.6.1.81), encoded by WP_073324299.1.
- H2O + NAD+ + N2-Succinyl-L-glutamate 5-semialdehyde → 2 H+ + NADH + N2-Succinyl-L-glutamate in the cytosol. Succinylglutamic semialdehyde dehydrogenase (EC 1.2.1.71), encoded by WP_073324297.1.
- H2O + N2-Succinyl-L-glutamate → L-Glutamate + Succinate in the cytosol. Succinylglutamate desuccinylase (EC 3.5.1.96), encoded by WP_073324962.1.
- Ornithine → Ammonium + L-Proline in the cytosol. Ornithine cyclodeaminase (EC 4.3.1.12), encoded by WP_073325289.1.
- H+ + Ornithine → CO2 + Putrescine in the cytosol. Ornithine Decarboxylase (EC 4.1.1.17), encoded by WP_073324801.1.
- 2-Oxoglutarate + Putrescine → 4-Aminobutanal + L-Glutamate in the cytosol. Putrescine Transaminase (EC 2.6.1.82), encoded by WP_084526739.1.
- 4-Aminobutanal + H2O + NAD+ → 4-Aminobutanoate + 2 H+ + NADH in the cytosol. Aminobutyraldehyde dehydrogenase (EC 1.2.1.3), encoded by WP_073324378.1.
- 4-Aminobutanoate + 2-Oxoglutarate → L-Glutamate + Succinic semialdehyde in the cytosol. 4-aminobutyrate transaminase (EC 2.6.1.19), encoded by WP_084526739.1.
- H2O + NAD+ + Succinic semialdehyde → 2 H+ + NADH + Succinate in the cytosol. Succinate-semialdehyde dehydrogenase (NAD) (EC 1.2.1.24), encoded by WP_073317686.1.
- H2O + NADP+ + Succinic semialdehyde → 2 H+ + NADPH + Succinate in the cytosol. Succinate-semialdehyde dehydrogenase (NADP) (EC 1.2.1.79), encoded by WP_073317686.1 or WP_073323512.1.
- 2-Oxoglutarate + Ornithine → L-Glutamate + L-Glutamate 5-semialdehyde in the cytosol. Ornithine transaminase (EC 2.6.1.13), encoded by WP_084526739.1.
- Glutathionylspermidine + H2O → Reduced glutathione + Spermidine in the cytosol. Glutathionylspermidine amidase (EC 3.5.1.-, 3.5.1.78), encoded by WP_073319420.1.
- ATP + Reduced glutathione + Spermidine → ADP + Glutathionylspermidine + H+ + Phosphate in the cytosol. Glutathionylspermidine synthetase (EC 6.3.1.8, 6.3.1.9), encoded by WP_073319420.1.

Genes: WP_084526739.1, WP_073324378.1, WP_073324331.1, WP_073324327.1, WP_073324299.1, WP_073324332.1, WP_073320842.1, WP_073323684.1, WP_073324525.1, WP_073317730.1, WP_073324328.1, WP_073324329.1, WP_073324298.1, WP_073322418.1, WP_073322828.1, WP_073318235.1, WP_073318748.1, WP_073321445.1, WP_073319420.1, WP_073324330.1, WP_073325289.1, WP_073324801.1, WP_073325269.1, WP_073323388.1, WP_073324746.1, WP_073324962.1, WP_073324297.1, WP_073317686.1, WP_073323512.1